Aflatoxin biosynthesis - Podospora pseudopauciseta
KEGG pathway ppsp00254
Organism: Podospora pseudopauciseta (Eukaryotes > Fungi > Ascomycetes > Sordariomycetes)
Derived from the reference map by orthology, which does not show that the pathway is active here.
Only part of this genome's gene assignments is listed here.
Class: Metabolism > Biosynthesis of other secondary metabolites

## Aflatoxin biosynthesis, malonyl-CoA => aflatoxin B1 (module M00937, partly present)
1) Malonyl-CoA => Norsolorinic acid anthrone. 7 Malonyl-CoA + Hexanoyl-[acp] <=> 7 CoA + Norsolorinic acid anthrone + Acyl-carrier protein + 7 CO2 + 2 H2O (R10239, EC 2.3.1.221). Catalysed by noranthrone synthase: QC763_207410.
2) Norsolorinic acid anthrone => Norsolorinic acid. Norsolorinic acid anthrone + Oxygen <=> Norsolorinic acid + H2O (R10224, EC 1.13.12.20). Catalysed by noranthrone monooxygenase: QC763_207280.
3) Norsolorinic acid => (1'S)-Averantin. Reaction R10309.
4) (1'S)-Averantin => (1'S,5'S)-5'-Hydroxyaverantin. (1'S)-Averantin + [Reduced NADPH---hemoprotein reductase] + Oxygen <=> (1'S,5'S)-5'-Hydroxyaverantin + [Oxidized NADPH---hemoprotein reductase] + H2O (R10317, EC 1.14.14.116). Catalysed by averantin hydroxylase: QC763_207340.
5) (1'S,5'S)-5'-Hydroxyaverantin => 5'-Oxoaverantin. (1'S,5'S)-5'-Hydroxyaverantin + NAD+ <=> 5'-Oxoaverantin + NADH + H+ (R10310, EC 1.1.1.352). Catalysed by 5'-hydroxyaverantin dehydrogenase: QC763_207330.
6) From the product of step 3: (1'S)-Averantin => (1'S,5'R)-5'-Hydroxyaverantin. (1'S)-Averantin + [Reduced NADPH---hemoprotein reductase] + Oxygen <=> (1'S,5'R)-5'-Hydroxyaverantin + [Oxidized NADPH---hemoprotein reductase] + H2O (R10318, EC 1.14.14.116). Catalysed by averantin hydroxylase: QC763_207340.
7) (1'S,5'R)-5'-Hydroxyaverantin => 5'-Oxoaverantin. (1'S,5'R)-5'-Hydroxyaverantin + NAD+ <=> 5'-Oxoaverantin + NADH + H+ (R10311, EC 1.1.1.352). Catalysed by 5'-hydroxyaverantin dehydrogenase: QC763_207330.
8) 5'-Oxoaverantin => (1'S,5'S)-Averufin. 5'-Oxoaverantin <=> (1'S,5'S)-Averufin + H2O (R10475, EC 4.2.1.142). Catalysed by 5'-oxoaverantin cyclase / versicolorin B synthase: QC763_207270.
9) (1'S,5'S)-Averufin => 1'-Hydroxyversicolorone. (1'S,5'S)-Averufin + NADPH + H+ + Oxygen <=> 1'-Hydroxyversicolorone + NADP+ + H2O (R10476). Catalysed by averufin monooxygenase: QC763_207400.
10) 1'-Hydroxyversicolorone => Versiconal hemiacetal acetate. 1'-Hydroxyversicolorone + NADPH + H+ + Oxygen <=> Versiconal hemiacetal acetate + NADP+ + H2O (R10477). Catalysed by hydroxyversicolorone monooxygenase: QC763_207220.
11) Versiconal hemiacetal acetate => Versiconal. Versiconal hemiacetal acetate + H2O <=> Versiconal + Acetate (R10401, EC 3.1.1.94). Catalysed by versiconal hemiacetal acetate esterase: QC763_207320.
12) Versiconal => Versicolorin B. Versiconal <=> Versicolorin B + H2O (R10402, EC 4.2.1.143). Catalysed by 5'-oxoaverantin cyclase / versicolorin B synthase: QC763_207270.
13) Versicolorin B => Versicolorin A. Versicolorin B + Oxygen + NADPH + H+ <=> Versicolorin A + NADP+ + 2 H2O (R10479). Catalysed by versicolorin B desaturase: QC763_207290.
14) Versicolorin A <=> 6-Demethylsterigmatocystin (R10481). Catalysed by sterigmatocystin biosynthesis cytochrome P450 monooxygenase: QC763_207260; oxidoreductase AflX: QC763_207440; oxidoreductase AflY: QC763_207450.
15) 6-Demethylsterigmatocystin => Sterigmatocystin. S-Adenosyl-L-methionine + 6-Demethylsterigmatocystin <=> S-Adenosyl-L-homocysteine + Sterigmatocystin (R03112, EC 2.1.1.109). Catalysed by demethylsterigmatocystin 6-O-methyltransferase: QC763_207430.
16) Sterigmatocystin => O-Methylsterigmatocystin. Reaction R03111.
17) O-Methylsterigmatocystin => Aflatoxin B1. Reaction R10319.

## Further reactions
* Versicolorin B <=> Dihydrodemethylsterigmatocystin (R10480). Catalysed by sterigmatocystin biosynthesis cytochrome P450 monooxygenase: QC763_207260; oxidoreductase AflX: QC763_207440; oxidoreductase AflY: QC763_207450.
* Dihydrodemethylsterigmatocystin => Dihydrosterigmatocystin. S-Adenosyl-L-methionine + Dihydrodemethylsterigmatocystin <=> S-Adenosyl-L-homocysteine + Dihydrosterigmatocystin (R10403, EC 2.1.1.109). Catalysed by demethylsterigmatocystin 6-O-methyltransferase: QC763_207430.
* Acetyl-CoA => Malonyl-CoA. ATP + Acetyl-CoA + HCO3- <=> ADP + Orthophosphate + Malonyl-CoA (R00742, EC 6.4.1.2). Catalysed by acetyl-CoA carboxylase / biotin carboxylase 1: ACC1 (QC763_703800).
* Versicolorone => Versiconol acetate. Versicolorone + NADPH + H+ + Oxygen <=> Versiconol acetate + NADP+ + H2O (R10478). Catalysed by hydroxyversicolorone monooxygenase: QC763_207220.
* Versiconol acetate => Versiconol. Versiconol acetate + H2O <=> Versiconol + Acetate (R10398, EC 3.1.1.94). Catalysed by versiconal hemiacetal acetate esterase: QC763_207320.
